A KEGG organism pathway
Organism: Chryseobacterium gleum (Prokaryotes > Bacteria > Bacteroidota > Chryseobacterium)
Projected from a reference pathway through KEGG orthologs, so not all of it need apply to this organism.

[Reactions]
beta-Alanine => Pantothenate. ATP + (R)-Pantoate + beta-Alanine <=> AMP + Diphosphate + Pantothenate (R02473, EC 6.3.2.1). Catalysed by pantoate--beta-alanine ligase: panC (NCTC11432_04243).
L-Aspartate => beta-Alanine. L-Aspartate <=> beta-Alanine + CO2 (R00489, EC 4.1.1.11). Catalysed by aspartate 1-decarboxylase: panD (NCTC11432_02405).
3-Aminopropanal => beta-Alanine. 3-Aminopropanal + NAD+ + H2O <=> beta-Alanine + NADH + H+ (R00904, EC 1.2.1.3). Catalysed by aldehyde dehydrogenase (NAD+): NCTC11432_00257, calB (NCTC11432_00978).
4-Aminobutyraldehyde => 4-Aminobutanoate. 4-Aminobutyraldehyde + NAD+ + H2O <=> 4-Aminobutanoate + NADH + H+ (R02549, EC 1.2.1.3). Catalysed by aldehyde dehydrogenase (NAD+): NCTC11432_00257, calB.

The pathway described above: beta-Alanine metabolism - Chryseobacterium gleum
KEGG pathway cgle00410
Class: Metabolism > Metabolism of other amino acids
